Xylan Metabolism in Modestobacter marinus BC501
Subsystem of EMBL GEMs Modestobacter marinus BC501, a genome-scale metabolic model of Modestobacter marinus BC501. It holds 4 reactions and 2 genes.
The model file names no subsystems; reactions are grouped by the subsystem or pathway that their identifiers have in BiGG, VMH, KEGG or MetaCyc, so a group may be only a fragment of its pathway.

reaction | equation | compartment | EC | gene rule | PMID
GLCURS1: Alpha-glucuronidase, de-branching xylan | H2O + Xylan (4 backbone units, 1 glcur side chain) <=> D-Glucuronate + Xylotetraose | cytosol | - | - | -
XYLOS1: Exo-xylosidase | 3 H2O + Xylotetraose <=> 4 D-Xylose | cytosol | - | WP_014741169.1 or WP_085984743.1 | -
XYLOS2: Exo-xylosidase | 2 H2O + Xylotriose <=> 3 D-Xylose | cytosol | - | WP_014741169.1 or WP_085984743.1 | -
XYLOS3: Exo-xylosidase | H2O + Xylobiose <=> 2 D-Xylose | cytosol | - | WP_014741169.1 or WP_085984743.1 | -